Teichoic acid biosynthesis - Porphyromonas endodontalis
KEGG pathway pend00552
Organism: Porphyromonas endodontalis (Prokaryotes > Bacteria > Bacteroidota > Porphyromonas)
Derived from the reference map by orthology, which does not show that the pathway is active here.
Class: Metabolism > Glycan biosynthesis and metabolism

Teichoic acids (TAs) are a class of cell surface glycopolymers found in the cell wall of Gram-positive bacteria. They are anionic polymers consisting of glycerol phosphate (GroP) or ribitol phosphate (RboP) repeat units linked by phosphodiester bonds. There are two types of teichoic acids: wall teichoic acid (WTA), which is attached to peptidoglycan by a disaccharide linkage unit, and lipoteichoic acid (LTA), which is attached to the plasma membrane by the Glc-DAG anchor. The repat units of both WTA and LTA may further be modified by glycosyl residues and/or D-alanine esters, generating structural variations.

Reactions
- di-trans,poly-cis-Undecaprenyl diphosphate => di-trans,poly-cis-Undecaprenyl phosphate. di-trans,poly-cis-Undecaprenyl diphosphate + H2O <=> di-trans,poly-cis-Undecaprenyl phosphate + Orthophosphate (R05627, EC 3.6.1.27). Catalysed by undecaprenyl-diphosphatase: LA319_06090; undecaprenyl-diphosphatase: LA319_08670.
